AGORA2 Serratia fonticola GS2: Ubiquinone and other terpenoid-quinone biosynthesis
Organism: Serratia fonticola GS2
22 reactions and 17 genes.

- 2-Octaprenyl-3-methyl-6-methoxy-1,4-benzoquinone + Nicotinamide adenine dinucleotide phosphate - reduced + O2 -> Water + Nicotinamide adenine dinucleotide phosphate + 2-Octaprenyl-3-methyl-5-hydroxy-6-methoxy-1,4-benzoquinone in the cytosol. oxidoreductase (EC 1.14.13.-), encoded by Serratia_fonticola_GS2__.RAST.CDS.2262.
- S-Adenosyl-L-methionine + 2-Octaprenyl-3-methyl-5-hydroxy-6-methoxy-1,4-benzoquinone <-> S-Adenosyl-L-homocysteine + Ubiquinone-8 in the cytosol. 3-demethylubiquinone-9 3-o-methyltransferase (EC 2.1.1.64), encoded by Serratia_fonticola_GS2__.RAST.CDS.4436.
- chorismate -> 4-hydroxybenzoate + Pyruvate in the cytosol. Chorismate pyruvate lyase (EC 4.1.3.40), encoded by Serratia_fonticola_GS2__.RAST.CDS.171 or Serratia_fonticola_GS2__.RAST.CDS.5817.
- 4-hydroxybenzoate + all-trans-Octaprenyl diphosphate -> 3-Octaprenyl-4-hydroxybenzoate + Diphosphate in the cytosol. Hydroxybenzoate octaprenyltransferase (EC 2.5.1.39), encoded by Serratia_fonticola_GS2__.RAST.CDS.170 or Serratia_fonticola_GS2__.RAST.CDS.5816.
- 3-Octaprenyl-4-hydroxybenzoate + proton -> 2-Octaprenylphenol + Carbon dioxide in the cytosol. Octaprenyl-hydroxybenzoate decarboxylase (EC 4.1.1.-), encoded by Serratia_fonticola_GS2__.RAST.CDS.244 or Serratia_fonticola_GS2__.RAST.CDS.4561.
- 2-Octaprenylphenol + proton + Nicotinamide adenine dinucleotide phosphate - reduced + O2 -> 2-Octaprenyl-6-hydroxyphenol + Water + Nicotinamide adenine dinucleotide phosphate in the cytosol. R04987 (EC 1.14.13.-), encoded by Serratia_fonticola_GS2__.RAST.CDS.252.
- 2-Octaprenyl-6-hydroxyphenol + S-Adenosyl-L-methionine -> 2-Octaprenyl-6-methoxyphenol + S-Adenosyl-L-homocysteine + proton in the cytosol. 2-octaprenyl-6-hydroxyphenol methylase (EC 2.1.1.222, 2.1.1.64), encoded by Serratia_fonticola_GS2__.RAST.CDS.4436.
- 2-Octaprenyl-6-methoxyphenol + O2 -> 2-Octaprenyl-6-methoxy-1,4-benzoquinone + Water in the cytosol. 2-octaprenyl-6-methoxyphenol hydroxylase (EC 1.14.13.-), encoded by Serratia_fonticola_GS2__.RAST.CDS.5271.
- 2-Octaprenyl-6-methoxyphenol + 2 ATP + 3 Water + Nicotinamide adenine dinucleotide -> 2-Octaprenyl-6-methoxy-1,4-benzoquinol + 2 ADP + 3 proton + Nicotinamide adenine dinucleotide - reduced + 2 hydrogenphosphate in the cytosol. 2-octaprenyl-6-methoxyphenol hydroxylase (anaerobic) (EC 1.14.13.-), no gene assigned.
- 2-Octaprenyl-6-methoxy-1,4-benzoquinol + S-Adenosyl-L-methionine -> 2-Octaprenyl-3-methyl-6-methoxy- 1,4-benzoquinol + S-Adenosyl-L-homocysteine + proton in the cytosol. 2-Octaprenyl-6-methoxy-benzoquinol methylase (EC 2.1.1.201), no gene assigned.
- 2-Octaprenyl-3-methyl-6-methoxy- 1,4-benzoquinol + 2 ATP + 3 Water + Nicotinamide adenine dinucleotide -> 2-Octaprenyl-3-methyl-5-hydroxy-6-methoxy-1,4-benzoquinol + 2 ADP + 3 proton + Nicotinamide adenine dinucleotide - reduced + 2 hydrogenphosphate in the cytosol. 2-Octaprenyl-3-methyl-6-methoxy-1,4-benzoquinol hydroxylase (anaerobic) (EC 1.14.13.-), no gene assigned.
- 2-Octaprenyl-3-methyl-5-hydroxy-6-methoxy-1,4-benzoquinol + S-Adenosyl-L-methionine -> S-Adenosyl-L-homocysteine + proton + Ubiquinol-8 in the cytosol. 3-Dimethylubiquinonol 3-methyltransferase (EC 2.1.1.64), no gene assigned.
- 2-Octaprenylphenol + 2 ATP + 3 Water + Nicotinamide adenine dinucleotide -> 2-Octaprenyl-6-hydroxyphenol + 2 ADP + 3 proton + Nicotinamide adenine dinucleotide - reduced + 2 hydrogenphosphate in the cytosol. 2-Octaprenylphenol hydroxylase (anaerobic), no gene assigned.
- chorismate <-> Isochorismate in the cytosol. isochorismate synthase (EC 5.4.99.6), encoded by Serratia_fonticola_GS2__.RAST.CDS.4460 or Serratia_fonticola_GS2__.RAST.CDS.4750 or Serratia_fonticola_GS2__.RAST.CDS.4460.
- 2-Oxoglutarate + proton + Isochorismate -> 2-Succinyl-5-enolpyruvyl-6-hydroxy-3-cyclohexene-1-carboxylate + Carbon dioxide in the cytosol. 2-succinyl-5-enolpyruvyl-6-hydroxy-3-cyclohexene-1-carboxylic-acid synthase (EC 2.2.1.9), encoded by Serratia_fonticola_GS2__.RAST.CDS.4459.
- 2-Succinyl-5-enolpyruvyl-6-hydroxy-3-cyclohexene-1-carboxylate -> 2-Succinyl-6-hydroxy-2,4-cyclohexadiene-1-carboxylate + Pyruvate in the cytosol. 2-succinyl-6-hydroxy-2,4-cyclohexadiene-1-carboxylate synthase (EC 4.2.99.20), encoded by Serratia_fonticola_GS2__.RAST.CDS.4458.
- 2-Succinyl-6-hydroxy-2,4-cyclohexadiene-1-carboxylate -> Water + o-Succinylbenzoate in the cytosol. O-succinylbenzoate-CoA synthase (EC 4.2.1.-), encoded by Serratia_fonticola_GS2__.RAST.CDS.4456.
- ATP + Coenzyme A + o-Succinylbenzoate -> AMP + Diphosphate + O-Succinylbenzoyl-CoA in the cytosol. o-succinylbenzoate-CoA ligase (EC 6.2.1.26), encoded by Serratia_fonticola_GS2__.RAST.CDS.4455.
- proton + O-Succinylbenzoyl-CoA -> 1,4-Dihydroxy-2-naphthoyl-CoA + Water in the cytosol. 1,4-dihydroxy-2-naphthoyl-CoA synthase, encoded by Serratia_fonticola_GS2__.RAST.CDS.4457.
- O-Succinylbenzoyl-CoA -> Coenzyme A + 1,4-Dihydroxy-2-naphthoate in the cytosol. naphthoate synthase (EC 4.1.3.36), encoded by Serratia_fonticola_GS2__.RAST.CDS.4457.
- 1,4-Dihydroxy-2-naphthoate + proton + all-trans-Octaprenyl diphosphate -> 2-Demethylmenaquinol 8 + Carbon dioxide + Diphosphate in the cytosol. 1,4-dihydroxy-2-naphthoate octaprenyltransferase (EC 2.5.1.74), no gene assigned.
- 2-Demethylmenaquinol 8 + S-Adenosyl-L-methionine -> S-Adenosyl-L-homocysteine + proton + Menaquinol 8 in the cytosol. S-adenosylmethione:2-demthylmenaquinole methyltransferase (menaquinone 8) (EC 2.1.1.163), no gene assigned.

Genes: Serratia_fonticola_GS2__.RAST.CDS.2262, Serratia_fonticola_GS2__.RAST.CDS.5271, Serratia_fonticola_GS2__.RAST.CDS.171, Serratia_fonticola_GS2__.RAST.CDS.5817, Serratia_fonticola_GS2__.RAST.CDS.4457, Serratia_fonticola_GS2__.RAST.CDS.4436, Serratia_fonticola_GS2__.RAST.CDS.170, Serratia_fonticola_GS2__.RAST.CDS.5816, Serratia_fonticola_GS2__.RAST.CDS.4460, Serratia_fonticola_GS2__.RAST.CDS.4750, Serratia_fonticola_GS2__.RAST.CDS.252, Serratia_fonticola_GS2__.RAST.CDS.244, Serratia_fonticola_GS2__.RAST.CDS.4561, Serratia_fonticola_GS2__.RAST.CDS.4459, Serratia_fonticola_GS2__.RAST.CDS.4458, Serratia_fonticola_GS2__.RAST.CDS.4455, Serratia_fonticola_GS2__.RAST.CDS.4456